Organism: Homo sapiens
Evidence: text mining, prediction, high-throughput screens or automatic expansion of pathway diagrams; not curated as such by hand

Text-mined or predicted regulation:
Transcription factors without a cited paper, each regulates transcription of [this gene product]: ATF3, EP300, ESRRA, HNF4G, JUND, NR3C1, SIN3A, SP1, TCF12 [ENCODE-proximal]; E2F4, STAT1 [ARACNe-GTEx, PAZAR, DoRothEA confidence D]; EGR1, ETS1, FOS, TFAP2C [PAZAR, DoRothEA confidence D]; HNF4A [ENCODE-proximal, PAZAR, DoRothEA confidence D]

Target: PSME2
Identifier: Q9UL46
Protein name: Proteasome activator complex subunit 2